# Predicted complex EHD1-EHD4
Organism: Homo sapiens
Complex Portal accession: CPX-19384

Components:
EHD4 (EH domain-containing protein 4, UniProt Q9H223)
EHD1 (EH domain-containing protein 1, UniProt Q9H4M9)

hu.MAP: huMAP3_04633.1
Evidence: machine learning method evidence used in automatic assertion (ECO:0008004)